A KEGG organism pathway
Organism: Comamonas flocculans (Prokaryotes > Bacteria > Betaproteobacteria > Comamonas)
The steps and any description are KEGG's general ones. This genome's genes are matched to them by orthology.

Reaction sequence 1
1. L-Glutamate => L-Glutamyl-tRNA(Glu). tRNA(Glu) + L-Glutamate + ATP <=> L-Glutamyl-tRNA(Glu) + Diphosphate + AMP (R05578, EC 6.1.1.17). Catalysed by glutamyl-tRNA synthetase: FOZ74_01190.
2. L-Glutamyl-tRNA(Glu) => (S)-4-Amino-5-oxopentanoate. L-Glutamyl-tRNA(Glu) + NADPH + H+ <=> (S)-4-Amino-5-oxopentanoate + tRNA(Glu) + NADP+ (R04109, EC 1.2.1.70). Catalysed by glutamyl-tRNA reductase: FOZ74_14020.
3. (S)-4-Amino-5-oxopentanoate => 5-Aminolevulinate. 5-Aminolevulinate <=> (S)-4-Amino-5-oxopentanoate (R02272, EC 5.4.3.8). Catalysed by glutamate-1-semialdehyde 2,1-aminomutase: hemL (FOZ74_04560).
4. 5-Aminolevulinate => Porphobilinogen. 2 5-Aminolevulinate <=> Porphobilinogen + 2 H2O (R00036, EC 4.2.1.24). Catalysed by porphobilinogen synthase: hemB (FOZ74_08680).
5. Porphobilinogen => Hydroxymethylbilane. 4 Porphobilinogen + H2O <=> Hydroxymethylbilane + 4 Ammonia (R00084, EC 2.5.1.61). Catalysed by hydroxymethylbilane synthase: hemC (FOZ74_13805).
6. Hydroxymethylbilane => Uroporphyrinogen III. Hydroxymethylbilane <=> Uroporphyrinogen III + H2O (R03165, EC 4.2.1.75). Catalysed by uroporphyrinogen-III synthase: FOZ74_13800.
7. Uroporphyrinogen III => Coproporphyrinogen III. Uroporphyrinogen III <=> Coproporphyrinogen III + 4 CO2 (R03197, EC 4.1.1.37). Catalysed by uroporphyrinogen decarboxylase: FOZ74_06180.
8. Coproporphyrinogen III => Protoporphyrinogen IX. Coproporphyrinogen III + Oxygen <=> Protoporphyrinogen IX + 2 CO2 + 2 H2O (R03220, EC 1.3.3.3). Catalysed by coproporphyrinogen III oxidase: hemF (FOZ74_02940). Alternatively: Coproporphyrinogen III + 2 S-Adenosyl-L-methionine <=> Protoporphyrinogen IX + 2 CO2 + 2 L-Methionine + 2 5'-Deoxyadenosine (R06895, EC 1.3.98.3). Catalysed by oxygen-independent coproporphyrinogen III oxidase: hemN (FOZ74_11015).
9. Protoporphyrinogen IX => Protoporphyrin. Protoporphyrinogen IX + 3 Acceptor <=> Protoporphyrin + 3 Reduced acceptor (R12605, EC 1.3.99.-). Catalysed by protoporphyrinogen IX oxidase: FOZ74_05515.
10. Protoporphyrin => Heme. Protoporphyrin + Fe2+ <=> Heme + 2 H+ (R00310, EC 4.98.1.1). Catalysed by protoporphyrin/coproporphyrin ferrochelatase: FOZ74_14505.

Reaction sequence 2
1. Cob(II)yrinate a,c diamide => Adenosyl cobyrinate a,c diamide. 2 ATP + 2 Cob(II)yrinate a,c diamide + [Reduced NADPH---hemoprotein reductase] <=> 2 Triphosphate + 2 Adenosyl cobyrinate a,c diamide + [Oxidized NADPH---hemoprotein reductase] (R12184, EC 2.5.1.17). Catalysed by cob(I)alamin adenosyltransferase: FOZ74_07615; cob(I)alamin adenosyltransferase: cobO (FOZ74_11535).
2. Adenosyl cobyrinate a,c diamide => Adenosyl cobyrinate hexaamide. Adenosyl cobyrinate a,c diamide + 4 L-Glutamine + 4 ATP + 4 H2O <=> Adenosyl cobyrinate hexaamide + 4 L-Glutamate + 4 Orthophosphate + 4 ADP (R05225, EC 6.3.5.10). Catalysed by adenosylcobyric acid synthase: FOZ74_11570.
3. Adenosyl cobyrinate hexaamide => Adenosyl cobinamide. ATP + Adenosyl cobyrinate hexaamide + (R)-1-Aminopropan-2-ol <=> ADP + Orthophosphate + Adenosyl cobinamide (R07302, EC 6.3.1.10). Catalysed by adenosylcobinamide-phosphate synthase: FOZ74_03965, cobD (FOZ74_11545).
4. Adenosyl cobinamide => Adenosyl cobinamide phosphate. Adenosyl cobinamide + ATP <=> Adenosyl cobinamide phosphate + ADP (R05221, EC 2.7.1.156). Catalysed by adenosylcobinamide kinase / adenosylcobinamide-phosphate guanylyltransferase: FOZ74_11515. Alternatively: Adenosyl cobinamide + GTP <=> Adenosyl cobinamide phosphate + GDP (R06558, EC 2.7.1.156). Catalysed by adenosylcobinamide kinase / adenosylcobinamide-phosphate guanylyltransferase: FOZ74_11515.
  Alternative to steps 3-4: Adenosyl cobyrinate hexaamide => Adenosyl cobinamide phosphate. Adenosyl cobyrinate hexaamide + D-1-Aminopropan-2-ol O-phosphate + ATP <=> Adenosyl cobinamide phosphate + ADP + Orthophosphate (R06529, EC 6.3.1.10). Catalysed by adenosylcobinamide-phosphate synthase: FOZ74_03965, cobD.
5. Adenosyl cobinamide phosphate => Adenosine-GDP-cobinamide. Adenosyl cobinamide phosphate + GTP <=> Adenosine-GDP-cobinamide + Diphosphate (R05222, EC 2.7.7.62). Catalysed by adenosylcobinamide kinase / adenosylcobinamide-phosphate guanylyltransferase: FOZ74_11515.
6. New starting compound: Dimethylbenzimidazole => N1-(5-Phospho-alpha-D-ribosyl)-5,6-dimethylbenzimidazole. Nicotinate D-ribonucleotide + Dimethylbenzimidazole <=> Nicotinate + N1-(5-Phospho-alpha-D-ribosyl)-5,6-dimethylbenzimidazole + H+ (R04148, EC 2.4.2.21). Catalysed by nicotinate-nucleotide--dimethylbenzimidazole phosphoribosyltransferase: cobT (FOZ74_11575).
7. N1-(5-Phospho-alpha-D-ribosyl)-5,6-dimethylbenzimidazole => alpha-Ribazole. N1-(5-Phospho-alpha-D-ribosyl)-5,6-dimethylbenzimidazole + H2O <=> alpha-Ribazole + Orthophosphate (R04594, EC 3.1.3.73). Catalysed by alpha-ribazole phosphatase: FOZ74_11590.
8. Adenosine-GDP-cobinamide + alpha-Ribazole => Cobamide coenzyme. Cobamide coenzyme + GMP <=> Adenosine-GDP-cobinamide + alpha-Ribazole (R05223, EC 2.7.8.26). Catalysed by adenosylcobinamide-GDP ribazoletransferase: FOZ74_11585.

Reaction sequence 3
1. L-Glutamyl-tRNA(Glu) => (S)-4-Amino-5-oxopentanoate. Reaction R04109 (FOZ74_14020), as in step 2 of reaction sequence 1.
2. (S)-4-Amino-5-oxopentanoate => 5-Aminolevulinate. Reaction R02272 (hemL), as in step 3 of reaction sequence 1.
3. 5-Aminolevulinate => Porphobilinogen. Reaction R00036 (hemB), as in step 4 of reaction sequence 1.
4. Porphobilinogen => Hydroxymethylbilane. Reaction R00084 (hemC), as in step 5 of reaction sequence 1.
5. Hydroxymethylbilane => Uroporphyrinogen III. Reaction R03165 (FOZ74_13800), as in step 6 of reaction sequence 1.
6. Uroporphyrinogen III => Precorrin 2. 2 S-Adenosyl-L-methionine + Uroporphyrinogen III <=> 2 S-Adenosyl-L-homocysteine + Precorrin 2 (R03194, EC 2.1.1.107). Catalysed by uroporphyrin-III C-methyltransferase / precorrin-2 dehydrogenase / sirohydrochlorin ferrochelatase: cobA (FOZ74_04620); uroporphyrin-III C-methyltransferase: FOZ74_13795.
7. Precorrin 2 => Sirohydrochlorin. Precorrin 2 + NAD+ <=> Sirohydrochlorin + NADH + H+ (R03947, EC 1.3.1.76). Catalysed by uroporphyrin-III C-methyltransferase / precorrin-2 dehydrogenase / sirohydrochlorin ferrochelatase: cobA.
8. Sirohydrochlorin => Siroheme. Siroheme + 2 H+ <=> Fe2+ + Sirohydrochlorin (R02864, EC 4.99.1.4). Catalysed by uroporphyrin-III C-methyltransferase / precorrin-2 dehydrogenase / sirohydrochlorin ferrochelatase: cobA.

Further reactions
  Cobyrinate => Cob(II)yrinate a,c diamide. Cobyrinate + 2 L-Glutamine + 2 ATP + 2 H2O <=> Cob(II)yrinate a,c diamide + 2 L-Glutamate + 2 ADP + 2 Orthophosphate (R05815, EC 6.3.5.11). Catalysed by cobyrinic acid a,c-diamide synthase: FOZ74_11510.
  Hydrogenobyrinate => Hydrogenobyrinate a,c diamide. Hydrogenobyrinate + 2 L-Glutamine + 2 ATP + 2 H2O <=> Hydrogenobyrinate a,c diamide + 2 Orthophosphate + 2 L-Glutamate + 2 ADP (R05224, EC 6.3.5.9). Catalysed by cobyrinic acid a,c-diamide synthase: FOZ74_11510.
  Coproporphyrin III => Fe-coproporphyrin III. Fe-coproporphyrin III + 2 H+ <=> Coproporphyrin III + Fe2+ (R11329, EC 4.99.1.9). Catalysed by protoporphyrin/coproporphyrin ferrochelatase: FOZ74_14505.
  Cob(I)yrinate a,c diamide => Adenosyl cobyrinate a,c diamide. Cob(I)yrinate a,c diamide + ATP <=> Adenosyl cobyrinate a,c diamide + Triphosphate (R05220, EC 2.5.1.17). Catalysed by cob(I)alamin adenosyltransferase: FOZ74_07615; cob(I)alamin adenosyltransferase: cobO.
  Uroporphyrinogen I => Coproporphyrinogen I. Uroporphyrinogen I <=> Coproporphyrinogen I + 4 CO2 (R04972, EC 4.1.1.37). Catalysed by uroporphyrinogen decarboxylase: FOZ74_06180.
  Fe2+ => Fe3+. Oxygen + 4 Fe2+ + 4 H+ <=> 4 Fe3+ + 2 H2O (R00078, EC 1.16.3.1). Catalysed by bacterioferritin: FOZ74_12600, bfr (FOZ74_14435).
  Heme => Heme O. Heme + H2O + trans,trans-Farnesyl diphosphate <=> Heme O + Diphosphate (R07411, EC 2.5.1.141). Catalysed by heme o synthase: FOZ74_02360, cyoE (FOZ74_09910).
  Heme O => Heme A. Heme O + H2O + 2 Acceptor <=> Heme A + 2 Reduced acceptor (R07412, EC 1.17.99.9). Catalysed by heme a synthase: FOZ74_02365, FOZ74_09895.
  Cob(I)alamin => Cobamide coenzyme. ATP + Cob(I)alamin <=> Triphosphate + Cobamide coenzyme (R01492, EC 2.5.1.17). Catalysed by cob(I)alamin adenosyltransferase: FOZ74_07615; cob(I)alamin adenosyltransferase: cobO.
  Cobinamide => Adenosyl cobinamide. ATP + Cobinamide <=> Triphosphate + Adenosyl cobinamide (R07268, EC 2.5.1.17). Catalysed by cob(I)alamin adenosyltransferase: FOZ74_07615; cob(I)alamin adenosyltransferase: cobO.

Name of this pathway: Porphyrin metabolism - Comamonas flocculans
KEGG pathway cof00860
Class: Metabolism > Metabolism of cofactors and vitamins

Modules complete in this genome
  Heme biosynthesis, plants and bacteria, glutamate => heme (M00121)
  Cobalamin biosynthesis, cobyrinate a,c-diamide => cobalamin (M00122)
  Siroheme biosynthesis, glutamyl-tRNA => siroheme (M00846)
